# External stimuli response > temperature > cold response > ICE-CBF cold acclimation transcriptional cascade

Organism: Oropetium thomaeum
Source: MapMan bin assignment (PLAZA 5.0)

External stimuli response > temperature > cold response > ICE-CBF cold acclimation transcriptional cascade > transcription factor (ICE1/2) (1):
Ot_Chr3_g09845

Identifier: 26.4.3.4
Parent bin: External stimuli response > temperature > cold response
Child terms with annotated genes: External stimuli response > temperature > cold response > ICE-CBF cold acclimation transcriptional cascade > transcription factor (ICE1/2) (1)
